# Kcnj12
Organism: Mus musculus (translated from human by orthology)
Evidence: text mining, prediction, high-throughput screens or automatic expansion of pathway diagrams; not curated as such by hand
Identifier: P52187
Protein name: ATP-sensitive inward rectifier potassium channel 12

Text-mined or predicted regulation:
Transcription factors without a cited paper, each regulates transcription of Kcnj12: Ctcf, Egr1, Esr1, Ets1, Foxa1, Gata2, Sox2, Stat1, Tfap2c [PAZAR, DoRothEA confidence D]; Prdm14 [ReMap, DoRothEA confidence D]; Tp53 [HOCOMOCO, JASPAR, PAZAR, DoRothEA confidence C]